A KEGG organism pathway
Organism: Thermothielavioides terrestris (Eukaryotes > Fungi > Ascomycetes > Sordariomycetes)
Projected from a reference pathway through KEGG orthologs, so not all of it need apply to this organism.

## Genes
- THITE_2117215: hypothetical protein [K03033]
- THITE_2121720: hypothetical protein [K06693]
- THITE_68454: hypothetical protein [K03035]
- THITE_2124014: hypothetical protein [K03036]
- THITE_2109788: hypothetical protein [K03037]
- THITE_2082851: hypothetical protein [K03038]
- THITE_2116616: hypothetical protein [K03039]
- THITE_2122249: hypothetical protein [K03030]
- THITE_2116558: hypothetical protein [K03031]
- THITE_2143867: hypothetical protein [K10881]
- THITE_2076671: hypothetical protein [K03029]
- THITE_2115304: hypothetical protein [K03028]
- THITE_2117599: hypothetical protein [K03032]
- THITE_2121510: hypothetical protein [K06691]
- THITE_2121913: hypothetical protein [K03061]
- THITE_2108012: hypothetical protein [K03062]
- THITE_2122931: hypothetical protein [K03066]
- THITE_2112577: hypothetical protein [K03064]
- THITE_2114872: hypothetical protein [K03065]
- THITE_2117266: hypothetical protein [K03063]
- THITE_2109576: hypothetical protein [K06699]
- THITE_2109162: hypothetical protein [K02730; EC 3.4.25.1]
- THITE_2124504: hypothetical protein [K02726; EC 3.4.25.1]
- THITE_2109487: hypothetical protein [K02728; EC 3.4.25.1]
- THITE_2090942: hypothetical protein [K02731; EC 3.4.25.1]
- THITE_2150567: hypothetical protein [K02729; EC 3.4.25.1]
- THITE_2152932: hypothetical protein [K02725; EC 3.4.25.1]
- THITE_2114167: hypothetical protein [K02727; EC 3.4.25.1]
- THITE_2117002: hypothetical protein [K02738; EC 3.4.25.1]
- THITE_2121970: hypothetical protein [K02739; EC 3.4.25.1]
- THITE_2147182: hypothetical protein [K02735; EC 3.4.25.1]
- THITE_2107253: hypothetical protein [K02734; EC 3.4.25.1]
- THITE_2065666: hypothetical protein [K02737; EC 3.4.25.1]
- THITE_2113189: hypothetical protein [K02732; EC 3.4.25.1]
- THITE_2112572: hypothetical protein [K02736; EC 3.4.25.1]
- THITE_2171468: hypothetical protein [K11599]

This pathway is Proteasome - Thermothielavioides terrestris.
KEGG pathway ttt03050
Class: Genetic Information Processing > Folding, sorting and degradation

The proteasome is a protein-destroying apparatus involved in many essential cellular functions, such as regulation of cell cycle, cell differentiation, signal transduction pathways, antigen processing for appropriate immune responses, stress signaling, inflammatory responses, and apoptosis. It is capable of degrading a variety of cellular proteins in a rapid and timely fashion and most substrate proteins are modified by ubiquitin before their degradation by the proteasome. The proteasome is a large protein complex consisting of a proteolytic core called the 20S particle and ancillary factors that regulate its activity in various ways. The most common form is the 26S proteasome containing one 20S core particle and two 19S regulatory particles that enable the proteasome to degrade ubiquitinated proteins by an ATP-dependent mechanism. Another form is the immunoproteasome containing two 11S regulatory particles, PA28 alpha and PA28 beta, which are induced by interferon gamma under the conditions of intensified immune response. Other regulatory particles include PA28 gamma and PA200. Although PA28 gamma also belongs to a family of activators of the 20S proteasome, it is localized within the nucleus and forms a homoheptamer. PA28 gamma has been implicated in the regulation of cell cycle progression and apoptosis. PA200 has been identified as a large nuclear protein that stimulates proteasomal hydrolysis of peptides.
